flavin biosynthesis I (bacteria and plants)

Organism: Quercus lobata
Source: ValleyoakCyc enzyme list, placed on PMN pathways by enzyme name (computationally predicted pathway/genome database)

Reaction steps:
1. 4 H2O + GTP => 3 H+ + 2 phosphate + 2,5-diamino-6-(5-phospho-D-ribosylamino)pyrimidin-4(3H)-one + formate (EC 3.5.4.25; GTP-CYCLOHYDRO-II-RXN)
   enzyme: GTP cyclohydrolase II, encoded by QL06P048003, QL01P033511, QL11P023181
2. H+ + H2O + 2,5-diamino-6-(5-phospho-D-ribosylamino)pyrimidin-4(3H)-one => 5-amino-6-(5-phospho-D-ribosylamino)uracil + ammonium (EC 3.5.4.26; RIBOFLAVINSYNDEAM-RXN)
   enzyme: diaminohydroxyphosphoribosylaminopyrimidine deaminase, encoded by QL05P074231, QL08P049016
3. 5-amino-6-(5-phospho-D-ribosylamino)uracil + NADPH + H+ => 5-amino-6-(5-phospho-D-ribitylamino)uracil + NADP+ (EC 1.1.1.193; RIBOFLAVINSYNREDUC-RXN)
   enzyme: 5-amino-6-(5-phosphoribosylamino)uracil reductase, encoded by QL01P049601
4. 5-amino-6-(5-phospho-D-ribitylamino)uracil + H2O => 5-amino-6-(D-ribitylamino)uracil + phosphate (EC 3.1.3.104; RIBOPHOSPHAT-RXN)
   enzyme: 5-amino-6-(5-phospho-D-ribitylamino)uracil phosphatase, encoded by QL01P046721, QL08P064521, QL12P033151
5. D-ribulose 5-phosphate => H+ + formate + 1-deoxy-L-glycero-tetrulose 4-phosphate (EC 4.1.99.12; DIOHBUTANONEPSYN-RXN)
   no enzyme is linked to this step in the database
6. 5-amino-6-(D-ribitylamino)uracil + 1-deoxy-L-glycero-tetrulose 4-phosphate => H+ + 6,7-dimethyl-8-(1-D-ribityl)lumazine + phosphate + 2 H2O (EC 2.5.1.78; LUMAZINESYN-RXN)
   enzyme: 6,7-dimethyl-8-ribityllumazine synthase, encoded by QL08P018107, QL08P018116, QL10P064677, QL10P065802
   follows step 4
7. H+ + 2 6,7-dimethyl-8-(1-D-ribityl)lumazine => 5-amino-6-(D-ribitylamino)uracil + riboflavin (EC 2.5.1.9; RIBOFLAVIN-SYN-RXN)
   enzyme: riboflavin synthase, encoded by QL08P038694
8. ATP + riboflavin => FMN + ADP + H+ (EC 2.7.1.26; RIBOFLAVINKIN-RXN)
   enzyme: riboflavin kinase, encoded by QL04P018339, QL08P041569
9. FMN + ATP + H+ <=> FAD + diphosphate (EC 2.7.7.2; FADSYN-RXN)
   enzyme: FMN adenylyltransferase, encoded by QL07P043056, QL08P056966, QL08P056974

Genes (19): QL06P048003, RIBA3, GCH, QL05P074231, QL08P049016, QL01P049601, QL01P046721, QL08P064521, QL12P033151, QL08P018107, QL08P018116, QL10P064677, QL10P065802, QL08P038694, FMN/FHY, QL08P041569, QL07P043056, QL08P056966, QL08P056974

Identifier: RIBOSYN2-PWY
Synonyms: riboflavin, FMN and FAD biosynthesis; vitamin B2 biosynthesis
Pathway class: Flavin Biosynthesis
Evidence in the reference record: experimental

Summary (from the reference record of this pathway):
General background: Riboflavin (vitamin B2) is produced exclusively in microorganisms and plants and has to be taken up by humans through their diet. In addition, a large amount of riboflavin is manufactured biotechnically to satisfy the need for this vitamin in human and animal nutrition and as a food colorant [PMID 16010344]. Riboflavin is the precursor for the flavocoenzymes FMN and FAD which constitute essential cofactors in crucial life processes in all organisms such as electron transport, photosynthesis, fatty acid oxidation and vitamin metabolism [PMID 16183635]. About the pathway: The biosynthesis of riboflavin is fed by two branches and is built from one molecule of GTP and two molecules of ribulose 5-phosphate. The first committed step in the pathway is catalyzed by GTP cyclohydrolase II which is a bifunctional enzyme also expressing 3,4-dihydroxy-2-butanone 4-phosphate synthase activity. Therefore the enzyme catalyzes the first steps in both branches, i.e. the formation of the pyrimidine and of the carbohydrate from GTP and ribulose-5-phosphate, respectively [PMID 7642114] [PMID 10783978]. The deamination of the reaction product 2,5-diamino-6-ribosylamino-4(3H)-pyrimidinone 5'-phosphate to form 5-amino-6-ribosylamino-2,4(1H,3H)-pyrimidinedione 5'-phosphate is carried out by diaminohydroxyphosphoribosylaminopyrimidine deaminase which activity has been demonstrated in Arabidopsis thaliana [PMID 15208317]. The further metabolization to 5-amino-6-ribitylamino-2,4(1H,3H)-pyrimidinedione occurs by the consecutive action of a reductase and a phosphatase which both have not yet been identified in Arabidopsis. The condensation of that pyrimidine derivative with 3,4-dihydroxy-2-butanone-4-phosphate (from the ribulose 5-phosphate branch) to afford 6,7-dimethyl-8-ribityllumazine is carried out by 6,7-dimethyl-8-ribityllumazine (DMRL) synthase [PMID 10419541], an enzyme with a complex structure of 60 identical 16.5-kDa subunits [PMID 10595538]. The following dismutation of 6,7-dimethyl-8-ribityllumazine to form riboflavin is catalyzed by riboflavin synthase. The dismutation side-product 5-amino-6-ribitylamino-2,4(1H,3H)-pyrimidinedione is than recycled and fed back to the riboflavin biosynthetic route [PMID 15927885]. Beyond the scope of riboflavin biosynthesis the formation of the flavocoenzymes FMN and FAD is catalyzed by two phosphotransferases, i.e. riboflavin kinase and FMN adenylyltransferase, respectively. The former enzyme has been identified and characterized in Arabidopsis actually demonstrating the bifunctional nature of the enzyme as riboflavin synthase/FMN hydrolase [PMID 16183635].
